S-adenosyl-L-methionine biosynthesis in Brevundimonas viscosa

Class: Amino-acid biosynthesis. Proteins placed by automatic annotation (unreviewed entries).

Other members. Genes: SAMN05192570_1036 (A0A1I6PCF2)
